Folate biosynthesis in unclassified Blautia (metagenomic species pangenome msp_0309)
Subsystem of Gut microbiome atlas model msp_0309, a genome-scale metabolic model of unclassified Blautia (metagenomic species pangenome msp_0309). It holds 14 reactions.
The model file names no subsystems; reactions are grouped by the subsystem or pathway that their identifiers have in BiGG, VMH, KEGG or MetaCyc, so a group may be only a fragment of its pathway.

1. GTP 7,8-8,9-dihydrolase, EC 3.5.4.16
   H2O + GTP => Formamidopyrimidine nucleoside triphosphate  (cytosol)

2. Formamidopyrimidine nucleoside triphosphate 7,8-8,9-dihydrolase, EC 3.5.4.16
   H2O + Formamidopyrimidine nucleoside triphosphate <=> Formate + H+ + 2,5-Diaminopyrimidine nucleoside triphosphate  (cytosol)

3. GTP 7,8-8,9-dihydrolase, EC 3.5.4.16, 6.-.-.-
   2,5-Diaminopyrimidine nucleoside triphosphate <=> 2,5-Diamino-6-(5'-triphosphoryl-3',4'-trihydroxy-2'-oxopentyl)- amino-4-oxopyrimidine  (cytosol)

4. 2-Amino-4-hydroxy-6-(erythro-1,2,3-trihydroxypropyl), EC 3.5.4.16
   2,5-Diamino-6-(5'-triphosphoryl-3',4'-trihydroxy-2'-oxopentyl)- amino-4-oxopyrimidine => H2O + 7,8-Dihydroneopterin 3'-triphosphate  (cytosol)

5. 2-Amino-4-hydroxy-6-(erythro-1,2,3-trihydroxypropyl), EC 4.2.3.12
   7,8-Dihydroneopterin 3'-triphosphate <=> H+ + Triphosphate + 6-Pyruvoyltetrahydropterin  (cytosol)

6. 2-Amino-4-hydroxy-6-(erythro-1,2,3-trihydroxypropyl), EC 3.1.3.1
   3 H2O + 7,8-Dihydroneopterin 3'-triphosphate => 3 Phosphate + 3 H+ + Dihydroneopterin  (cytosol)

7. 2-Amino-4-hydroxy-6-(D-erythro-1,2,3-trihydroxypropyl)-7,8-, EC 4.1.2.25
   Dihydroneopterin <=> Glycolaldehyde + 6-hydroxymethyl dihydropterin  (cytosol)

8. 2-Amino-4-hydroxy-6-hydroxymethyl-7,8-dihydropteridine:4-, EC 2.5.1.15
   ABEE + 6-hydroxymethyl dihydropterin => H2O + Dihydropteroate  (cytosol)

9. 7,8-dihydropteroate:L-glutamate ligase (ADP-forming), EC 6.3.2.12, 6.3.2.17
   ATP + L-Glutamate + Dihydropteroate => ADP + Phosphate + H+ + Dihydrofolate  (cytosol)

10. ATP:2-amino-4-hydroxy-6-hydroxymethyl-7,8-dihydropteridine, EC 2.7.6.3
   ATP + 6-hydroxymethyl dihydropterin => AMP + 2-Amino-4-hydroxy-6-hydroxymethyl-7-8-dihydropteridinediphosphate  (cytosol)

11. 2-Amino-4-hydroxy-6-hydroxymethyl-7,8-dihydropteridine-, EC 2.5.1.15
   ABEE + 2-Amino-4-hydroxy-6-hydroxymethyl-7-8-dihydropteridinediphosphate => PPi + Dihydropteroate  (cytosol)

12. chorismate:L-glutamine aminotransferase, EC 2.6.1.85
   L-Glutamine + Chorismate => L-Glutamate + ADC  (cytosol)

13. Tetrahydrofolate:L-glutamate gamma-ligase (ADP-forming), EC 6.3.2.17
   ATP + L-Glutamate + Tetrahydrofolate => ADP + Phosphate + H+ + THF-L-glutamate  (cytosol)

14. 4-amino-4-deoxychorismate pyruvate-lyase, EC 4.1.3.38
   ADC => Pyruvate + H+ + ABEE  (cytosol)